# Diabetic cardiomyopathy - Heterocephalus glaber (naked mole-rat)
KEGG pathway hgl05415
Organism: Heterocephalus glaber (naked mole-rat) (Eukaryotes > Animals > Mammals > Rodents)
Derived from the reference map by orthology, which does not show that the pathway is active here.
Class: Human Diseases > Cardiovascular disease

[Interactions and regulation (reference wiring, genes placed by orthology)]
UDP-N-acetyl-alpha-D-glucosamine activates Camk2d group (Camk2d, Camk2g, Camk2b, Camk2a), Tnni3 and Pln.
UDP-N-acetyl-alpha-D-glucosamine inhibits Sp1.
Camk2d group activates Ryr2.
Sp1 indirectly activates Atp2a1/Atp2a2/Atp2a3.
Prkcb indirectly activates Nfkb1/Rela.
Nfkb1/Rela induces expression of Mmp2/Mmp9, Col1a1/Col1a2/Col3a1 and Tgfb1/Tgfb2/Tgfb3.
Nfkb1/Rela indirectly activates Agt, Ren and Cma1/101714023 [CMA1].
[Protein]-N(epsilon)-(carboxymethyl)lysine/[Protein]-N(epsilon)-(carboxyethyl)lysine/[Protein]-pyrraline indirectly activates Nfkb1/Rela.
[Protein]-N(epsilon)-(carboxymethyl)lysine/[Protein]-N(epsilon)-(carboxyethyl)lysine/[Protein]-pyrraline activates Ager.
Ager indirectly activates Mapk11 group (Mapk11, Mapk12, Mapk13, Mapk14), the complex of Cybb + Cyba + Ncf1 + Ncf2 + Rac1/Rac2 + Ncf4, Nfkb1/Rela and Mapk9/Mapk10/Mapk8.
Ren activates Angiotensin I.
Hydrogen peroxide/Superoxide indirectly activates Nfkb1/Rela.
Cma1/101714023 [CMA1] activates Angiotensin II.
Agtr1 indirectly activates the complex of Cybb + Cyba + Ncf1 + Ncf2 + Rac1/Rac2 + Ncf4.
Fatty acid activates Ppara.
Ppara induces expression of Cpt1b, Pdk4/Pdk3/Pdk2 and Cd36.
Ins activates Insr.
Insr activates Irs1 by phosphorylation.
Irs1 has lost its interaction with Pik3ca group (Pik3ca, Pik3cd, Pik3cb, Pik3r1, Pik3r3, Pik3r2).
Pik3ca group has lost its interaction with Phosphatidylinositol-3,4,5-trisphosphate.
Phosphatidylinositol-3,4,5-trisphosphate activates Akt1/Akt3/Akt2.
Akt1/Akt3/Akt2 indirectly activates Mtor.
Akt1/Akt3/Akt2 activates Tbc1d4 by phosphorylation.
Akt1/Akt3/Akt2 has lost its interaction with Gsk3b.
Gsk3b inhibits Gys2/Gys1 by phosphorylation.
Gys2/Gys1 activates Starch.
Pten inhibits Phosphatidylinositol-3,4,5-trisphosphate by dephosphorylation.
N-Acylsphingosine activates Prkca/Prkcd, Ptpa, Ppp1cb/Ppp1ca/Ppp1cc, Ctsd and Prkcz.
Prkca/Prkcd inhibits Irs1 by phosphorylation.
Pdk4/Pdk3/Pdk2 inhibits Pdha2/Pdha1/Pdhb.
Hydrogen peroxide activates Vdac1 group (Vdac1, Vdac2, Vdac3, Slc25a5, Slc25a31, Slc25a6, Slc25a4, Ppif).
Hydrogen peroxide/Superoxide indirectly activates Prkca/Prkcb/Prkcg.
Prkca/Prkcb/Prkcg indirectly inhibits Nos3.
Nos3 activates Nitric oxide.
UDP-N-acetyl-alpha-D-glucosamine inhibits Nos3.
Parp1 inhibits Gapdh/101703374 [GAPDH].
Tgfb1/Tgfb2/Tgfb3 activates Tgfbr1/Tgfbr2.
Tgfbr1/Tgfbr2 activates Smad2/Smad3.
Smad2/Smad3 induces expression of Tgfb1/Tgfb2/Tgfb3, Col1a1/Col1a2/Col3a1 and Mmp2/Mmp9.
Ace/101703133 [ACE] activates Angiotensin II.
Angiotensin II activates Agtr1.
Agtr1 indirectly activates Plcb4 group (Plcb4, Plcb3, Plcb2, Plcb1).
D-Glucose indirectly activates Prkcb.
Prkcb indirectly activates Tgfb1/Tgfb2/Tgfb3, Col1a1/Col1a2/Col3a1 and Mmp2/Mmp9.
Diacylglycerol activates Plcb4 group and Prkcb.
D-Glucose indirectly inhibits G6pd.
G6pd has lost its interaction with NADPH.
Gsr has lost its interaction with Glutathione.

[Genes]
G6pd (101712640): glucose-6-phosphate dehydrogenase [K00036; EC 1.1.1.49, 1.1.1.363]
101703374: glyceraldehyde-3-phosphate dehydrogenase-like [K00134; EC 1.2.1.12]
Gapdh (101703971): glyceraldehyde-3-phosphate dehydrogenase [K00134; EC 1.2.1.12]
Pdha2 (101710793): pyruvate dehydrogenase E1 component subunit alpha, somatic form, mitochondrial-like [K00161; EC 1.2.4.1]
Pdha1 (101716937): pyruvate dehydrogenase (lipoamide) alpha 1 [K00161; EC 1.2.4.1]
Pdhb (101714134): pyruvate dehydrogenase (lipoamide) beta [K00162; EC 1.2.4.1]
Sdha (101697591): succinate dehydrogenase complex flavoprotein subunit A [K00234; EC 1.3.5.1]
Sdhb (101720891): succinate dehydrogenase complex iron sulfur subunit B [K00235; EC 1.3.5.1]
Sdhc (101698043): succinate dehydrogenase complex subunit C [K00236]
Sdhd (101702014): succinate dehydrogenase complex subunit D [K00237]
Gsr (101696661): glutathione-disulfide reductase [K00383; EC 1.8.1.7]
Uqcrfs1 (101708594): cytochrome b-c1 complex subunit Rieske, mitochondrial [K00411; EC 7.1.1.8]
CYTB (10201221): cytochrome b [K00412]
Cyc1 (101700825): cytochrome c1, heme protein, mitochondrial [K00413]
Uqcrc1 (101719627): cytochrome b-c1 complex subunit 1, mitochondrial [K00414]
Uqcrc2 (101707508): cytochrome b-c1 complex subunit 2, mitochondrial [K00415]
Uqcrh (101718708): cytochrome b-c1 complex subunit 6, mitochondrial [K00416]
Uqcrb (101707358): cytochrome b-c1 complex subunit 7 [K00417]
101718608: cytochrome b-c1 complex subunit 7 [K00417]
Uqcrq (101712532): cytochrome b-c1 complex subunit 8 [K00418]
Uqcr10 (101708617): cytochrome b-c1 complex subunit 9 [K00419]
Uqcr11 (101726493): cytochrome b-c1 complex subunit 10 [K00420]
Gys2 (101699800): glycogen synthase 2 [K00693; EC 2.4.1.11]
Gys1 (101712358): glycogen synthase 1 [K00693; EC 2.4.1.11]
Gfpt1 (101700913): glutamine--fructose-6-phosphate transaminase 1 [K00820; EC 2.6.1.16]
Gfpt2 (101710677): glutamine-fructose-6-phosphate transaminase 2 [K00820; EC 2.6.1.16]
Pdk4 (101698433): pyruvate dehydrogenase kinase 4 [K00898; EC 2.7.11.2]
Pdk3 (101699582): pyruvate dehydrogenase kinase 3 [K00898; EC 2.7.11.2]
Pdk2 (101699994): pyruvate dehydrogenase kinase 2 [K00898; EC 2.7.11.2]
Pik3ca (101711934): phosphatidylinositol-4,5-bisphosphate 3-kinase catalytic subunit alpha [K00922; EC 2.7.1.153]
Pik3cd (101712941): phosphatidylinositol-4,5-bisphosphate 3-kinase catalytic subunit delta [K00922; EC 2.7.1.153]
Pik3cb (101715249): phosphatidylinositol-4,5-bisphosphate 3-kinase catalytic subunit beta [K00922; EC 2.7.1.153]
Pten (101714930): phosphatase and tensin homolog [K01110; EC 3.1.3.16, 3.1.3.48, 3.1.3.67]
Ace (101701835): angiotensin I converting enzyme [K01283; EC 3.4.15.1]
101703133: angiotensin-converting enzyme-like [K01283; EC 3.4.15.1]
101714023: mast cell protease 1 [K01329; EC 3.4.21.39]
Cma1 (101714600): chymase [K01329; EC 3.4.21.39]
Ctsd (101716979): cathepsin D [K01379; EC 3.4.23.5]
Ren (101725618): renin [K01380; EC 3.4.23.15]
Mmp2 (101696977): matrix metallopeptidase 2 [K01398; EC 3.4.24.24]
Mmp9 (101717243): matrix metallopeptidase 9 [K01403; EC 3.4.24.35]
ATP8 (10201213): ATP synthase F0 subunit 8 [K02125]
ATP6 (10201211): ATP synthase F0 subunit 6 [K02126]
Atp5pb (101696522): ATP synthase, H+ transporting, mitochondrial Fo complex subunit B1 [K02127]
Atp5mc2 (101705180): ATP synthase, H+ transporting, mitochondrial Fo complex subunit C2 (subunit 9) [K02128]
Atp5mc1 (101715991): ATP synthase, H+ transporting, mitochondrial Fo complex subunit C1 (subunit 9) [K02128]
Atp5mc3 (101717922): ATP synthase, H+ transporting, mitochondrial Fo complex subunit C3 (subunit 9) [K02128]
Atp5pf (101723785): ATP synthase, H+ transporting, mitochondrial Fo complex subunit F6 [K02131]
Atp5f1a (101705806): ATP synthase, H+ transporting, mitochondrial F1 complex, alpha subunit 1, cardiac muscle [K02132]
Atp5f1b (101701683): ATP synthase, H+ transporting, mitochondrial F1 complex, beta polypeptide [K02133; EC 7.1.2.2]
Atp5f1d (101706462): ATP synthase, H+ transporting, mitochondrial F1 complex, delta subunit [K02134]
Atp5f1e (101720946): ATP synthase, H+ transporting, mitochondrial F1 complex, epsilon subunit [K02135]
101724676: ATP synthase subunit epsilon-like protein, mitochondrial [K02135]
Atp5f1c (101696648): ATP synthase, H+ transporting, mitochondrial F1 complex, gamma polypeptide 1 [K02136]
Atp5po (101700501): ATP synthase, H+ transporting, mitochondrial F1 complex, O subunit [K02137]
Atp5pd (101706195): ATP synthase, H+ transporting, mitochondrial Fo complex subunit D [K02138]
COX1 (10201216): cytochrome c oxidase subunit I [K02256; EC 7.1.1.9]
COX2 (10201212): cytochrome c oxidase subunit II [K02261]
COX3 (10201210): cytochrome c oxidase subunit III [K02262]
Cox4i1 (101705610): cytochrome c oxidase subunit 4 isoform 1, mitochondrial [K02263]
Cox4i2 (101714003): cytochrome c oxidase subunit 4 isoform 2, mitochondrial [K02263]
Cox5a (101714403): cytochrome c oxidase subunit 5A, mitochondrial [K02264]
Cox5b (101714602): cytochrome c oxidase subunit 5B, mitochondrial [K02265]
Cox6a1 (101698437): cytochrome c oxidase subunit 6A1, mitochondrial [K02266]
Cox6a2 (101720122): cytochrome c oxidase subunit 6A2, mitochondrial [K02266]
Cox6b1 (101697786): cytochrome c oxidase subunit 6B1 [K02267]
Cox6b2 (101706975): cytochrome c oxidase subunit 6B2 [K02267]
101699151: cytochrome c oxidase subunit 6C-like [K02268]
LOC101708302 (101708302): cytochrome c oxidase subunit 6C-like [K02268]
Cox6c (101716380): cytochrome c oxidase subunit 6C [K02268]
101718512: cytochrome c oxidase subunit 6C-like [K02268]
Cox7a1 (101715151): cytochrome c oxidase subunit 7A1, mitochondrial [K02270]
Cox7a2l (101716432): cytochrome c oxidase subunit 7A-related protein, mitochondrial [K02270]
101723434: cytochrome c oxidase subunit 7A2, mitochondrial [K02270]
Cox7b (101715696): cytochrome c oxidase subunit 7B, mitochondrial [K02271]
Cox7b2 (101719726): cytochrome c oxidase subunit 7B, mitochondrial [K02271]
LOC101722775 (101722775): cytochrome c oxidase subunit 7B, mitochondrial-like [K02271]
106010133: cytochrome c oxidase subunit 7B, mitochondrial-like [K02271]
Cox7c (101713193): cytochrome c oxidase subunit 7C, mitochondrial [K02272]
101696752: cytochrome c oxidase subunit 8B, mitochondrial [K02273]
Cox8a (101706868): cytochrome c oxidase subunit 8A, mitochondrial [K02273]
Nfkb1 (101696485): nuclear factor kappa B subunit 1 [K02580]
Pik3r1 (101703691): phosphoinositide-3-kinase regulatory subunit 1 [K02649]
Pik3r3 (101717096): phosphatidylinositol 3-kinase regulatory subunit gamma [K02649]
Pik3r2 (101718815): phosphoinositide-3-kinase regulatory subunit 2 [K02649]
Prkca (101716044): protein kinase C alpha [K02677; EC 2.7.11.13]
Gsk3b (101701301): glycogen synthase kinase 3 beta [K03083; EC 2.7.11.26]
ND1 (10201222): NADH dehydrogenase subunit 1 [K03878; EC 7.1.1.2]
ND2 (10201215): NADH dehydrogenase subunit 2 [K03879; EC 7.1.1.2]
ND3 (10201214): NADH dehydrogenase subunit 3 [K03880; EC 7.1.1.2]
ND4 (10201219): NADH dehydrogenase subunit 4 [K03881; EC 7.1.1.2]
ND4L (10201217): NADH dehydrogenase subunit 4L [K03882; EC 7.1.1.2]
ND5 (10201218): NADH dehydrogenase subunit 5 [K03883; EC 7.1.1.2]
ND6 (10201220): NADH dehydrogenase subunit 6 [K03884; EC 7.1.1.2]
Ndufs1 (101698993): NADH:ubiquinone oxidoreductase core subunit S1 [K03934; EC 7.1.1.2]
Ndufs2 (101701670): NADH:ubiquinone oxidoreductase core subunit S2 [K03935; EC 7.1.1.2]
Ndufs3 (101699222): NADH:ubiquinone oxidoreductase core subunit S3 [K03936; EC 7.1.1.2]
Ndufs4 (101699557): NADH:ubiquinone oxidoreductase subunit S4 [K03937]
Ndufs5 (101709385): NADH:ubiquinone oxidoreductase subunit S5 [K03938]
Ndufs6 (101710541): NADH:ubiquinone oxidoreductase subunit S6 [K03939]
Ndufs7 (101702397): NADH:ubiquinone oxidoreductase core subunit S7 [K03940; EC 7.1.1.2]
Ndufs8 (101721961): NADH:ubiquinone oxidoreductase core subunit S8 [K03941; EC 7.1.1.2]
Ndufv1 (101726275): NADH:ubiquinone oxidoreductase core subunit V1 [K03942; EC 7.1.1.2]
Ndufv2 (101710102): NADH:ubiquinone oxidoreductase core subunit V2 [K03943; EC 7.1.1.2]
Ndufv3 (101706205): NADH:ubiquinone oxidoreductase subunit V3 [K03944]
Ndufa1 (106010407): NADH:ubiquinone oxidoreductase subunit A1 [K03945]
Ndufa2 (101709230): NADH:ubiquinone oxidoreductase subunit A2 [K03946]
Ndufa3 (101696601): NADH:ubiquinone oxidoreductase subunit A3 [K03947]
Coxfa4 (101706227): NDUFA4, mitochondrial complex associated [K03948]
Coxfa4l2 (101721074): NDUFA4, mitochondrial complex associated like 2 [K03948]
Ndufa5 (101701548): NADH:ubiquinone oxidoreductase subunit A5 [K03949]
Ndufa6 (101725381): NADH:ubiquinone oxidoreductase subunit A6 [K03950]
Ndufa7 (101716235): NADH:ubiquinone oxidoreductase subunit A7 [K03951]
Ndufa8 (101703248): NADH:ubiquinone oxidoreductase subunit A8 [K03952]
Ndufa9 (101725535): NADH:ubiquinone oxidoreductase subunit A9 [K03953]
Ndufa10 (101698851): NADH:ubiquinone oxidoreductase subunit A10 [K03954]
Ndufab1 (101719526): NADH:ubiquinone oxidoreductase subunit AB1 [K03955]
Ndufa11 (101704533): NADH:ubiquinone oxidoreductase subunit A11 [K03956]
Ndufb1 (101726682): NADH:ubiquinone oxidoreductase subunit B1 [K03957]
Ndufb2 (101702077): NADH:ubiquinone oxidoreductase subunit B2 [K03958]
101707439: NADH dehydrogenase [ubiquinone] 1 beta subcomplex subunit 3-like [K03959]
Ndufb3 (101715109): NADH:ubiquinone oxidoreductase subunit B3 [K03959]
Ndufb4 (101696660): NADH:ubiquinone oxidoreductase subunit B4 [K03960]
Ndufb5 (101716995): NADH:ubiquinone oxidoreductase subunit B5 [K03961]
Ndufb6 (101717801): NADH:ubiquinone oxidoreductase subunit B6 [K03962]
Ndufb7 (101716634): NADH:ubiquinone oxidoreductase subunit B7 [K03963]
Ndufb8 (101715438): NADH:ubiquinone oxidoreductase subunit B8 [K03964]
Ndufb9 (101713987): NADH:ubiquinone oxidoreductase subunit B9 [K03965]
Ndufb10 (101723731): NADH:ubiquinone oxidoreductase subunit B10 [K03966]
Ndufc1 (101714309): NADH:ubiquinone oxidoreductase subunit C1 [K03967]
Ndufc2 (101717191): NADH:ubiquinone oxidoreductase subunit C2 [K03968]
Agtr1 (101714068): angiotensin II receptor type 1 [K04166]
Tgfbr2 (101704397): transforming growth factor beta receptor 2 [K04388; EC 2.7.11.30]
Rac1 (101706434): ras-related C3 botulinum toxin substrate 1 (rho family, small GTP binding protein Rac1) [K04392]
Mapk9 (101698286): mitogen-activated protein kinase 9 [K04440; EC 2.7.11.24]
Mapk10 (101712980): mitogen-activated protein kinase 10 [K04440; EC 2.7.11.24]
Mapk8 (101715259): mitogen-activated protein kinase 8 [K04440; EC 2.7.11.24]
Mapk11 (101705370): mitogen-activated protein kinase 11 [K04441; EC 2.7.11.24]
Mapk12 (101706002): mitogen-activated protein kinase 12 [K04441; EC 2.7.11.24]
Mapk13 (101715692): mitogen-activated protein kinase 13 [K04441; EC 2.7.11.24]
Mapk14 (106007524): mitogen-activated protein kinase 14 [K04441; EC 2.7.11.24]
Akt1 (101700695): AKT serine/threonine kinase 1 [K04456; EC 2.7.11.1]
Akt3 (101701289): AKT serine/threonine kinase 3 [K04456; EC 2.7.11.1]
Akt2 (101719164): AKT serine/threonine kinase 2 [K04456; EC 2.7.11.1]
Smad2 (101714203): SMAD family member 2 [K04500]
Camk2d (101711305): calcium/calmodulin dependent protein kinase II delta [K04515; EC 2.7.11.17]
Camk2g (101713923): calcium/calmodulin dependent protein kinase II gamma [K04515; EC 2.7.11.17]
Camk2b (101718749): calcium/calmodulin dependent protein kinase II beta [K04515; EC 2.7.11.17]
Camk2a (101722229): calcium/calmodulin dependent protein kinase II alpha [K04515; EC 2.7.11.17]
Ins (101719971): insulin [K04526]
Insr (101722168): insulin receptor [K04527; EC 2.7.10.1]
Tgfbr1 (101718090): transforming growth factor beta receptor 1 [K04674; EC 2.7.11.30]
Sp1 (101697506): Sp1 transcription factor [K04684]
Rela (101716738): RELA proto-oncogene, NF-kB subunit [K04735]
Ryr2 (101703865): ryanodine receptor 2 [K04962]
Pln (101699885): phospholamban [K05852]
Atp2a1 (101716306): ATPase sarcoplasmic/endoplasmic reticulum Ca2+ transporting 1 [K05853; EC 7.2.2.10]
Atp2a2 (101720630): ATPase sarcoplasmic/endoplasmic reticulum Ca2+ transporting 2 [K05853; EC 7.2.2.10]
Atp2a3 (101726683): ATPase sarcoplasmic/endoplasmic reticulum Ca2+ transporting 3 [K05853; EC 7.2.2.10]
Plcb4 (101696454): phospholipase C beta 4 [K05858; EC 3.1.4.11]
Plcb3 (101697744): phospholipase C beta 3 [K05858; EC 3.1.4.11]
Plcb2 (101708380): phospholipase C beta 2 [K05858; EC 3.1.4.11]
Plcb1 (101725860): phospholipase C beta 1 [K05858; EC 3.1.4.11]
Vdac1 (101708247): voltage dependent anion channel 1 [K05862]
Slc25a5 (101697130): solute carrier family 25 member 5 [K05863]
Slc25a31 (101698774): solute carrier family 25 member 31 [K05863]
Slc25a6 (101703823): solute carrier family 25 member 6 [K05863]
Slc25a4 (101706144): solute carrier family 25 member 4 [K05863]
Prkcd (101718422): protein kinase C delta [K06068; EC 2.7.11.13]
Col1a1 (101703193): collagen type I alpha 1 chain [K06236]
Col1a2 (101722393): collagen type I alpha 2 chain [K06236]
Cd36 (101703900): CD36 molecule [K06259]
Ppp1cb (101698044): protein phosphatase 1 catalytic subunit beta [K06269; EC 3.1.3.16]
Ppp1ca (101705408): protein phosphatase 1 catalytic subunit alpha [K06269; EC 3.1.3.16]
Ppp1cc (101714468): protein phosphatase 1 catalytic subunit gamma [K06269; EC 3.1.3.16]
Slc2a4 (101714675): solute carrier family 2 member 4 [K07191]
Mtor (101725626): mechanistic target of rapamycin [K07203; EC 2.7.11.1]
Ppara (101725514): peroxisome proliferator activated receptor alpha [K07294]
Slc2a1 (101697875): solute carrier family 2 member 1 [K07299]
Rac2 (101725000): ras-related C3 botulinum toxin substrate 2 (rho family, small GTP binding protein Rac2) [K07860]
Cyba (101717043): cytochrome b-245 light chain [K08009]
Ncf2 (101716459): neutrophil cytosolic factor 2 [K08010]
Ncf1 (101721191): neutrophil cytosolic factor 1 [K08011]
Ncf4 (101699188): neutrophil cytosolic factor 4 [K08012]
Cpt2 (101709766): carnitine palmitoyltransferase 2 [K08766; EC 2.3.1.21]
Ppif (101709131): peptidylprolyl isomerase F [K09565; EC 5.2.1.8]
Agt (101717217): angiotensinogen [K09821]
Ndufb11 (101715592): NADH:ubiquinone oxidoreductase subunit B11 [K11351]
Ndufa12 (101710903): NADH:ubiquinone oxidoreductase subunit A12 [K11352]
Ndufa13 (101721624): NADH:ubiquinone oxidoreductase subunit A13 [K11353]
Tnni3 (101711288): troponin I3, cardiac type [K12044]
Nos3 (101711110): nitric oxide synthase 3 [K13242; EC 1.14.13.39]
Tgfb1 (101704230): transforming growth factor beta 1 [K13375]
Tgfb2 (101707457): transforming growth factor beta 2 [K13376]
Tgfb3 (101712904): transforming growth factor beta 3 [K13377]
Vdac2 (101723570): voltage dependent anion channel 2 [K15040]
Vdac3 (101709540): voltage dependent anion channel 3 [K15041]
Irs1 (101708189): insulin receptor substrate 1 [K16172]
Ptpa (101705651): protein phosphatase 2 phosphatase activator [K17605]
Tbc1d4 (101719700): TBC1 domain family member 4 [K17902]
Prkcz (101699303): protein kinase C zeta [K18952; EC 2.7.11.13]
Cpt1b (101724285): carnitine palmitoyltransferase 1B [K19523; EC 2.3.1.21]
Prkcb (101722702): protein kinase C beta [K19662; EC 2.7.11.13]
Prkcg (101698346): protein kinase C gamma [K19663; EC 2.7.11.13]
Col3a1 (101707011): collagen type III alpha 1 chain [K19720]
Ager (101709133): receptor for advanced glycosylation end products [K19722]
Cybb (101709509): cytochrome b-245 heavy chain [K21421; EC 1.-.-.-]
Mpc1l (101703138): mitochondrial pyruvate carrier 1-like [K22138]
Mpc1 (101709554): mitochondrial pyruvate carrier 1 [K22138]
Mpc2 (101726246): mitochondrial pyruvate carrier 2 [K22139]
Smad3 (101713378): SMAD family member 3 [K23605]
Parp1 (101703207): poly(ADP-ribose) polymerase 1 [K24070; EC 2.4.2.30]
